# Cytoskeleton organisation > actin and tubulin folding > post-CCT Tubulin folding pathway > TFC tubulin folding cofactors > cofactor (TFC-B)

Organism: Ceratophyllum demersum
Source: MapMan bin assignment (PLAZA 5.0)

Genes assigned to this bin (2):
- CDE06G1795
- CDE08G1123

Identifier: 20.3.3.1.2
Parent bin: Cytoskeleton organisation > actin and tubulin folding > post-CCT Tubulin folding pathway > TFC tubulin folding cofactors
